Organism: Flexivirga aerilata. Proteins placed by automatic annotation (unreviewed entries).

Sub-pathway: 5-aminolevulinate from L-glutamyl-tRNA(Glu)
Step 1 of 2: glutamyl-tRNA reductase (EC 1.2.1.70). Genes: hemA (HJ588_01345, A0A849AFA7)
  (S)-4-amino-5-oxopentanoate + tRNA(Glu) + NADP(+) = L-glutamyl-tRNA(Glu) + NADPH + H(+) [RHEA:12344]
Step 2 of 2: glutamate-1-semialdehyde 2,1-aminomutase (EC 5.4.3.8). Genes: hemL (HJ588_01310, A0A849AAG6)
  (S)-4-amino-5-oxopentanoate = 5-aminolevulinate [RHEA:14265]

Sub-pathway: coproporphyrinogen-III from 5-aminolevulinate
Step 1 of 4: porphobilinogen synthase (EC 4.2.1.24). Genes: hemB (HJ588_01330, A0A849AFF2)
  2 5-aminolevulinate = porphobilinogen + 2 H2O + H(+) [RHEA:24064]
Step 4 of 4: uroporphyrinogen decarboxylase (EC 4.1.1.37). Genes: hemE (HJ588_11595, A0A849AGE8)
  uroporphyrinogen III + 4 H(+) = coproporphyrinogen III + 4 CO2 [RHEA:19865]

Pathway: protoporphyrin-IX biosynthesis (porphyrin-containing compound metabolism) in Flexivirga aerilata.
